Lacto-N-neotetraose biosynthesis in Pandoraea anapnoica

Class: Glycan metabolism. Proteins placed by automatic annotation (unreviewed entries).

Other members. Genes: PAN31117_05412 (A0A5E5ASX9)
